Organism: Aliidiomarina iranensis. Proteins placed by automatic annotation (unreviewed entries).

Other members. Genes: tyrA (CWE08_05720, A0A432W0Z7)

Pathway: L-tyrosine biosynthesis (amino-acid biosynthesis) in Aliidiomarina iranensis.
